FAD biosynthesis in Limnochorda pilosa

Class: Cofactor biosynthesis. Proteins placed by automatic annotation (unreviewed entries).

Sub-pathway: FAD from FMN
Step 1 of 1: FAD synthase (EC 2.7.7.2); riboflavin kinase (EC 2.7.1.26). Genes: LIP_1697 (A0A0K2SKA2)
  FMN + ATP + H(+) = FAD + diphosphate [RHEA:17237]
  riboflavin + ATP = FMN + ADP + H(+) [RHEA:14357]
